# Ascorbate and aldarate metabolism - Chlorobaculum parvum
KEGG pathway cpc00053
Organism: Chlorobaculum parvum (Prokaryotes > Bacteria > Chlorobiota > Chlorobaculum)
Derived from the reference map by orthology, which does not show that the pathway is active here.
Class: Metabolism > Carbohydrate metabolism

UDP-GlcA/GalA biosynthesis, UDP-Glc => UDP-GlcA => UDP-GalA (module M00999, complete in this genome)
1. UDP-glucose => UDP-glucuronate. UDP-glucose + H2O + 2 NAD+ <=> UDP-glucuronate + 2 NADH + 2 H+ (R00286, EC 1.1.1.22). Catalysed by UDPglucose 6-dehydrogenase: Cpar_1724.
2. UDP-glucuronate <=> UDP-D-galacturonate (R01385, EC 5.1.3.6). Catalysed by UDP-glucuronate 4-epimerase: Cpar_1802.

Further reactions
D-Glucuronolactone <=> D-Glucarate. D-Glucuronolactone + NAD+ + 2 H2O <=> D-Glucarate + NADH + H+ (R02957, EC 1.2.1.3). Catalysed by aldehyde dehydrogenase (NAD+): Cpar_0328.
2,5-Dioxopentanoate <=> 2-Oxoglutarate. 2,5-Dioxopentanoate + NADP+ + H2O <=> 2-Oxoglutarate + NADPH + H+ (R00264, EC 1.2.1.3). Catalysed by aldehyde dehydrogenase (NAD+): Cpar_0328.

Modules complete in this genome
UDP-GlcA/GalA biosynthesis, UDP-Glc => UDP-GlcA => UDP-GalA (M00999)
